A KEGG organism pathway
Organism: Pseudoblastomonas marina (Prokaryotes > Bacteria > Alphaproteobacteria > Pseudoblastomonas)
Derived from the reference map by orthology, which does not show that the pathway is active here.

Reactions
Ammonia => L-Glutamine. ATP + L-Glutamate + Ammonia <=> ADP + Orthophosphate + L-Glutamine (R00253, EC 6.3.1.2). Catalysed by glutamine synthetase: glnA (T8S45_08085).
L-Glutamate <=> Ammonia. L-Glutamate + NAD+ + H2O <=> 2-Oxoglutarate + Ammonia + NADH + H+ (R00243, EC 1.4.1.2). Catalysed by glutamate dehydrogenase: T8S45_12855.
L-Glutamate <=> Ammonia. L-Glutamate + NADP+ + H2O <=> 2-Oxoglutarate + Ammonia + NADPH + H+ (R00248, EC 1.4.1.4). Catalysed by glutamate dehydrogenase (NADP+): gdhA (T8S45_06190).
CO2 => HCO3-. HCO3- + H+ <=> CO2 + H2O (R10092, EC 4.2.1.1). Catalysed by carbonic anhydrase: T8S45_03210, T8S45_04010.
2-Nitropropane => Nitrite. Ethylnitronate + Oxygen + Reduced FMN <=> Acetaldehyde + Nitrite + FMN + H2O (R00025, EC 1.13.12.16). Catalysed by nitronate monooxygenase: T8S45_04430.

The pathway described above: Nitrogen metabolism - Pseudoblastomonas marina
KEGG pathway bmaa00910
Class: Metabolism > Energy metabolism
